Sphingolipid metabolism - Tetrapisispora phaffii
KEGG pathway tpf00600
Organism: Tetrapisispora phaffii (Eukaryotes > Fungi > Ascomycetes > Saccharomycetes)
Derived from the reference map by orthology, which does not show that the pathway is active here.
Class: Metabolism > Lipid metabolism

## Sphingosine degradation (module M00100, complete in this genome)
1) Sphingosine => Sphingosine 1-phosphate. Sphingosine + ATP <=> Sphingosine 1-phosphate + ADP (R01926, EC 2.7.1.91). Catalysed by sphingosine kinase: TPHA0F02490 (TPHA_0F02490), TPHA0J00530 (TPHA_0J00530).
2) Sphingosine 1-phosphate => Ethanolamine phosphate. Sphingosine 1-phosphate <=> Ethanolamine phosphate + Hexadecenal (R06516, EC 4.1.2.27). Catalysed by sphinganine-1-phosphate aldolase: TPHA0D01840 (TPHA_0D01840).

## Sphingosine biosynthesis (module M00099, partly present)
1) Palmitoyl-CoA => 3-Dehydrosphinganine. Palmitoyl-CoA + L-Serine <=> 3-Dehydrosphinganine + CoA + CO2 (R01281, EC 2.3.1.50). Catalysed by serine palmitoyltransferase: TPHA0A05510 (TPHA_0A05510), TPHA0D04270 (TPHA_0D04270).
2) 3-Dehydrosphinganine => Sphinganine. Sphinganine + NADP+ <=> 3-Dehydrosphinganine + NADPH + H+ (R02978, EC 1.1.1.102). Catalysed by 3-dehydrosphinganine reductase: TPHA0O01500 (TPHA_0O01500).
3) Sphinganine => Dihydroceramide. Acyl-CoA + Sphinganine <=> CoA + Dihydroceramide (R06517, EC 2.3.1.297). Catalysed by very-long-chain ceramide synthase: TPHA0C04030 (TPHA_0C04030), TPHA0G03260 (TPHA_0G03260).
4) Dihydroceramide => N-Acylsphingosine. Reaction R06519. No gene is listed for this step.
5) N-Acylsphingosine => Sphingosine. Reaction R01494. No gene is listed for this step.

## Further reactions
Dihydroceramide => Sphinganine. Dihydroceramide + H2O <=> Fatty acid + Sphinganine (R06518, EC 3.5.1.23). Catalysed by dihydroceramidase: TPHA0I01790 (TPHA_0I01790), TPHA0L01840 (TPHA_0L01840).
Sphinganine => Sphinganine 1-phosphate. ATP + Sphinganine <=> ADP + Sphinganine 1-phosphate (R02976, EC 2.7.1.91). Catalysed by sphingosine kinase: TPHA0F02490, TPHA0J00530.
Sphinganine 1-phosphate => Ethanolamine phosphate. Sphinganine 1-phosphate <=> Ethanolamine phosphate + Hexadecanal (R02464, EC 4.1.2.27). Catalysed by sphinganine-1-phosphate aldolase: TPHA0D01840.
Sphinganine 1-phosphate => Sphinganine. Sphinganine 1-phosphate + H2O <=> Sphinganine + Orthophosphate (R06520, EC 3.1.3.4, 3.1.3.-). Catalysed by dihydrosphingosine 1-phosphate phosphatase: TPHA0B03070 (TPHA_0B03070), TPHA0I00780 (TPHA_0I00780).
Sphinganine => Phytosphingosine. Sphinganine + 2 Ferrocytochrome b5 + Oxygen + 2 H+ <=> Phytosphingosine + 2 Ferricytochrome b5 + H2O (R06525, EC 1.14.18.5). Catalysed by sphinganine C4-monooxygenase: TPHA0E01350 (TPHA_0E01350).
Phytosphingosine => Phytoceramide. C26-CoA + Phytosphingosine <=> CoA + Phytoceramide (R06527, EC 2.3.1.297). Catalysed by very-long-chain ceramide synthase: TPHA0C04030, TPHA0G03260.
Dihydroceramide => Phytoceramide. Dihydroceramide + 2 Ferrocytochrome b5 + Oxygen + 2 H+ <=> Phytoceramide + 2 Ferricytochrome b5 + H2O (R06526, EC 1.14.18.5). Catalysed by sphinganine C4-monooxygenase: TPHA0E01350.
Sphingomyelin => N-Acylsphingosine. Sphingomyelin + H2O <=> N-Acylsphingosine + Choline phosphate (R02541, EC 3.1.4.12). Catalysed by sphingomyelin phosphodiesterase 2: TPHA0B04600 (TPHA_0B04600).

## Compounds on the reference map, across all species
L-Serine; Palmitoyl-CoA; N-Acylsphingosine; Sphingosine; Ethanolamine phosphate; Sphingomyelin; Sphinganine; Sphinganine 1-phosphate; Glucosylceramide; Lactosylceramide; Psychosine; Galactosylceramide; 3-Dehydrosphinganine; Ceramide 1-phosphate; D-Glucosylsphingosine; Globoside; Lactosylceramide sulfate; Sphingosyl-phosphocholine; GM3; alpha-D-Galactosyl-(1->4)-beta-D-galactosyl-(1->4)-beta-D-glucosyl-(1<->1)-ceramide; N-Acetyl-D-galactosaminyl-(N-acetylneuraminyl)-D-galactosyl-D-glucosylceramide; D-Galactosyl-N-acetyl-D-galactosaminyl-(N-acetylneuraminyl)-D-galactosyl-D-glucosylceramide; Ceramide 2-aminoethylphosphonate; Ceramide phosphoethanolamine; Sphingosine 1-phosphate; Sulfatide; Digalactosylceramide; Digalactosylceramide sulfate; GM4; GA2; GA1; Dihydroceramide; Phytosphingosine; Phytoceramide; Gangliotriaosylceramide-II3 sulfate

## Modules complete in this genome
Sphingosine degradation (M00100)

## Related pathways
Glycine, serine and threonine metabolism; Glycosphingolipid biosynthesis - ganglio series
